Thiamine biosynthesis in Fuscovulum blasticum 285

Genome GCF_003071405.1 (Alphaproteobacteria); 2 of 11 orthologous groups present.

- ThiE, Thiamine monophosphate synthase (COG0352; EC 2.5.1.3): B6K69_RS04040 (WP_108642871.1, 206 aa)
  (1) 2-[(2R,5Z)-2-carboxy-4-methylthiazol-5(2H)-ylidene]ethyl phosphate + 4-amino-2-methyl-5-(diphosphooxymethyl)pyrimidine + 2 H(+) = thiamine phosphate + CO2 + diphosphate. (2) 2-(2-carboxy-4-methylthiazol-5-yl)ethyl phosphate + 4-amino-2-methyl-5-(diphosphooxymethyl)pyrimidine + 2 H(+) = thiamine phosphate + CO2 + diphosphate. (3) 4-methyl-5-(2-phosphooxyethyl)-thiazole + 4-amino-2-methyl-5-(diphosphooxymethyl)pyrimidine + H(+) = thiamine phosphate + diphosphate
- ThiN, Thiamine pyrophosphokinase (COG1564; EC 2.7.6.2): B6K69_RS16410 (WP_108644561.1, 238 aa)
  thiamine + ATP = thiamine diphosphate + AMP + H(+)
Not found in this genome: ThiC (COG0422), ThiD (COG0351), ThiS (COG2104), ThiI (COG0301), ThiG (COG2022), ThiH (COG1060), ThiL (COG0611), ThiM (COG2145), ThiR (COG1992)
